A KEGG organism pathway
Organism: Osmia bicornis bicornis (red mason bee) (Eukaryotes > Animals > Insects > Hymenoptera)
Derived from the reference map by orthology, which does not show that the pathway is active here.

Reaction sequence 1 (genes listed for only part of it):
(1) Heparan sulfate <=> (GlcA)2 (GlcN)1 (GlcNAc)1 (LIdoA)1 (S)4. Heparan sulfate + H2O <=> Heparan sulfate + G13034 (R07811, EC 3.2.1.166). Catalysed by heparanase: 114877484.
(2) (GlcA)2 (GlcN)1 (GlcNAc)1 (LIdoA)1 (S)4 => (GlcA)2 (GlcN)1 (GlcNAc)1 (LIdoA)1 (S)3. G13034 + H2O <=> G13035 + Sulfate (R07812, EC 3.1.6.13). Catalysed by iduronate 2-sulfatase: Ids (114873358), 114873437.
(3) (GlcA)2 (GlcN)1 (GlcNAc)1 (LIdoA)1 (S)3 => (GlcA)2 (GlcN)1 (GlcNAc)1 (S)3. Reaction R07813. No gene is listed for this step.
(4) (GlcA)2 (GlcN)1 (GlcNAc)1 (S)3 => (GlcA)2 (GlcN)1 (GlcNAc)1 (S)2. G13036 + H2O <=> G13037 + Sulfate (R07814, EC 3.10.1.1). Catalysed by N-sulfoglucosamine sulfohydrolase: Sgsh (114875231).
(5) (GlcA)2 (GlcN)1 (GlcNAc)1 (S)2 => (GlcA)2 (GlcNAc)2 (S)2. Acetyl-CoA + G13037 <=> CoA + G13038 (R07815, EC 2.3.1.78). Catalysed by heparan-alpha-glucosaminide N-acetyltransferase: 114877140, 114879285.
(6) (GlcA)2 (GlcNAc)2 (S)2 => (GlcA)2 (GlcNAc)1 (S)2. G13038 + H2O <=> G13039 + N-Acetyl-D-glucosamine (R07816, EC 3.2.1.50). Catalysed by alpha-N-acetylglucosaminidase: Naglu (114873700).
(7) (GlcA)2 (GlcNAc)1 (S)2 => (GlcA)2 (GlcNAc)1 (S)1. Reaction R07817. No gene is listed for this step.
(8) (GlcA)2 (GlcNAc)1 (S)1 => (GlcA)1 (GlcNAc)1 (S)1. G13040 + H2O <=> G09660 + D-Glucuronate (R07818, EC 3.2.1.31). Catalysed by beta-glucuronidase: 114876910.
(9) (GlcA)1 (GlcNAc)1 (S)1 => (GlcA)1 (GlcNAc)1. G09660 + H2O <=> G02632 + Sulfate (R07819, EC 3.1.6.14). Catalysed by N-acetylglucosamine-6-sulfatase: 114878052, 114878893.

Reaction sequence 2 (genes listed for only part of it):
(1) Keratan sulfate => (Gal)2 (GlcNAc)2 (S)3. Reaction R07805. No gene is listed for this step.
(2) (Gal)2 (GlcNAc)2 (S)3 => (Gal)2 (GlcNAc)2 (S)2. Reaction R07806. No gene is listed for this step.
(3) (Gal)2 (GlcNAc)2 (S)2 => (Gal)1 (GlcNAc)2 (S)2. G01977 + H2O <=> G13073 + D-Galactose (R07807, EC 3.2.1.23). Catalysed by beta-galactosidase: 114872045.
(4) (Gal)1 (GlcNAc)2 (S)2 => (Gal)1 (GlcNAc)2 (S)1. G13073 + H2O <=> G13074 + Sulfate (R07808, EC 3.1.6.14). Catalysed by N-acetylglucosamine-6-sulfatase: 114878052, 114878893.
(5) (Gal)1 (GlcNAc)2 (S)1 => (Gal)1 (GlcNAc)1 (S)1. G13074 + H2O <=> G01391 + N-Acetyl-D-glucosamine (R07809, EC 3.2.1.52). Catalysed by hexosaminidase: Hexo1 (114880743).
  Alternative to steps 4-5: (Gal)1 (GlcNAc)2 (S)2 => (Gal)1 (GlcNAc)1 (S)1. G13073 + H2O <=> G01391 + N-Acetyl-D-glucosamine 6-sulfate (R07810, EC 3.2.1.52). Catalysed by hexosaminidase: Hexo1.

Reaction sequence 3 (genes listed for only part of it):
(1) Dermatan sulfate => (GalNAc)2 (GlcA)1 (LIdoA)1 (S)3. Reaction R07820. No gene is listed for this step.
(2) (GalNAc)2 (GlcA)1 (LIdoA)1 (S)3 => (GalNAc)2 (GlcA)1 (LIdoA)1 (S)2. G13041 + H2O <=> G13042 + Sulfate (R07821, EC 3.1.6.13). Catalysed by iduronate 2-sulfatase: Ids, 114873437.
(3) (GalNAc)2 (GlcA)1 (LIdoA)1 (S)2 => (GalNAc)2 (GlcA)1 (S)2. Reaction R07822. No gene is listed for this step.
(4) (GalNAc)2 (GlcA)1 (S)2 => (GalNAc)2 (GlcA)1 (S)1. G12336 + H2O <=> G13043 + Sulfate (R07823, EC 3.1.6.12). Catalysed by arylsulfatase B: 114880106, 114880647.
(5) (GalNAc)2 (GlcA)1 (S)1 => DWA-2. G13043 + H2O <=> DWA-2 + N-Acetylgalactosamine (R07824, EC 3.2.1.35). Catalysed by hyaluronoglucosaminidase: 114874207.

Further reactions:
  (GalNAc)2 (GlcA)1 (S)2 => DWA-2. G12336 + H2O <=> DWA-2 + N-Acetylgalactosamine 4-sulfate (R07825, EC 3.2.1.35). Catalysed by hyaluronoglucosaminidase: 114874207.
  Hyaluronic acid => (GlcA)2 (GlcNAc)2. Hyaluronic acid + H2O <=> Hyaluronic acid + G00526 (R10905, EC 3.2.1.35). Catalysed by hyaluronoglucosaminidase: 114874207.
  (GlcA)2 (GlcNAc)2 => (GlcA)1 (GlcNAc)2. G00526 + H2O <=> G00711 + D-Glucuronate (R10830, EC 3.2.1.31). Catalysed by beta-glucuronidase: 114876910.

Other genes on the map:
  114881981: arylsulfatase

The pathway described above: Glycosaminoglycan degradation - Osmia bicornis bicornis (red mason bee)
KEGG pathway obb00531
Class: Metabolism > Glycan biosynthesis and metabolism
